Arginine and proline metabolism in Streptobacillus notomytis KWG2
Subsystem of EMBL GEMs Streptobacillus notomytis KWG2, a genome-scale metabolic model of Streptobacillus notomytis KWG2. It holds 5 reactions and 4 genes.
The model file names no subsystems; reactions are grouped by the subsystem or pathway that their identifiers have in BiGG, VMH, KEGG or MetaCyc, so a group may be only a fragment of its pathway.

1. 4-aminobutyrate transaminase (ABTA), EC 2.6.1.19
   4-Aminobutanoate + 2-Oxoglutarate => L-Glutamate + Succinic semialdehyde  (cytosol)

2. Succinate-semialdehyde dehydrogenase (NAD) (SSALx), EC 1.2.1.24
   H2O + NAD+ + Succinic semialdehyde => 2 H+ + NADH + Succinate  (cytosol)
   Genes: WP_073508239.1

3. Succinate-semialdehyde dehydrogenase (NADP) (SSALy), EC 1.2.1.79
   H2O + NADP+ + Succinic semialdehyde => 2 H+ + NADPH + Succinate  (cytosol)
   Genes: WP_073508239.1

4. Aminopeptidase (pro-gly) (AMPTASEPG)
   H2O + L-Prolinylglycine => Glycine + L-Proline  (cytosol)
   Genes: WP_073507874.1 or WP_073507994.1

5. Ornithine carbamoyltransferase (OCBT), EC 2.1.3.3
   Carbamoyl phosphate + Ornithine <=> L-Citrulline + H+ + Phosphate  (cytosol)
   Genes: WP_073507842.1

Genes: WP_073507874.1, WP_073507994.1, WP_073507842.1, WP_073508239.1